L-lysine degradation via saccharopine pathway in Idiomarina xiamenensis 10-D-4

Class: Amino-acid degradation. Proteins placed by automatic annotation (unreviewed entries).

Sub-pathway: glutaryl-CoA from L-lysine
Step 6 of 6: dihydrolipoyllysine-residue succinyltransferase (EC 2.3.1.61). Genes: A10D4_09059 (K2K8T8)
  N(6)-[(R)-dihydrolipoyl]-L-lysyl-[protein] + succinyl-CoA = N(6)-[(R)-S(8)-succinyldihydrolipoyl]-L-lysyl-[protein] + CoA [RHEA:15213]
